Potri.008G081600 targets
Populus trichocarpa, PlantRegMap

Method: promoter motif matches that lie in conserved elements or pass the FunTFBS conservation filter

Targets with a functional binding site (FunTFBS) (47):
Potri.001G036900 Potri.001G053500 Potri.001G161400 Potri.001G201800 Potri.001G204100 Potri.001G263100 Potri.001G279000 Potri.001G316500 Potri.001G320500 Potri.003G022300 Potri.003G031700 Potri.003G032300 Potri.003G110400 Potri.004G073600 Potri.004G179000 Potri.005G129000 Potri.006G097000 Potri.006G097100 Potri.006G122400 Potri.006G167200 Potri.006G197600 Potri.006G247200 Potri.008G038900 Potri.008G040700 Potri.008G073800
Potri.009G073600 Potri.009G161900 Potri.010G021800 Potri.010G124700 Potri.010G133900 Potri.011G054300 Potri.011G068300 Potri.012G005400 Potri.012G038300 Potri.012G093800 Potri.013G028200 Potri.013G045500 Potri.014G094800 Potri.015G000300 Potri.015G080200 Potri.016G091100 Potri.017G059100 Potri.017G102900 Potri.018G059000 Potri.018G132100 Potri.019G036500 Potri.T156600

Targets with a motif in a conserved element (255):
Potri.018G019500, Potri.017G117900, Potri.009G170000, Potri.017G154800, Potri.010G221600, Potri.001G296700, Potri.012G137400, Potri.004G056900, Potri.001G063100, Potri.004G016800, Potri.007G113700, Potri.014G104800, Potri.013G083400, Potri.002G153800, Potri.003G049000, Potri.007G016600, Potri.003G006300, Potri.004G201600, Potri.007G045900, Potri.008G038200, Potri.005G218400, Potri.013G039400, Potri.005G227700, Potri.008G108200, Potri.014G031100,
Potri.016G111400, Potri.005G243200, Potri.009G045200, Potri.010G247600, Potri.012G101200, Potri.002G173400, Potri.008G091700, Potri.013G067000, Potri.006G101900, Potri.002G127100, Potri.007G035900, Potri.014G080400, Potri.011G132600, Potri.008G018100, Potri.012G141500, Potri.002G115100, Potri.003G175500, Potri.002G250100, Potri.001G027900, Potri.002G086300, Potri.007G106100, Potri.T146600, Potri.009G048700, Potri.001G416300, Potri.001G115600,
Potri.014G009500, Potri.T000200, Potri.007G027500, Potri.010G126000, Potri.009G149800, Potri.006G114500, Potri.001G273900, Potri.001G191400, Potri.014G006400, Potri.006G205500, Potri.001G282300, Potri.006G083900, Potri.006G033300, Potri.009G130100, Potri.006G126800, Potri.019G081500, Potri.001G107700, Potri.004G138000, Potri.014G094200, Potri.006G218000, Potri.002G081000, Potri.013G050100, Potri.003G041500, Potri.010G080600, Potri.001G304800,
Potri.003G199500, Potri.009G011100, Potri.006G272800, Potri.014G031300, Potri.018G005200, Potri.T000100, Potri.010G131600, Potri.002G230500, Potri.005G222500, Potri.004G231000, Potri.018G116200, Potri.015G054000, Potri.002G099200, Potri.018G127100, Potri.018G063100, Potri.014G114700, Potri.007G082800, Potri.008G197000, Potri.009G098700, Potri.005G159500, Potri.005G235200, Potri.008G048300, Potri.008G114500, Potri.011G061400, Potri.010G052500,
Potri.010G098100, Potri.004G223200, Potri.004G158400, Potri.008G208700, Potri.014G118200, Potri.006G210200, Potri.005G052000, Potri.004G099400, Potri.001G151200, Potri.014G000400, Potri.013G158600, Potri.003G161900, Potri.007G095800, Potri.019G087300, Potri.015G007500, Potri.002G123500, Potri.008G225300, Potri.001G131100, Potri.012G071900, Potri.015G100800, Potri.018G036400, Potri.004G225900, Potri.008G021300, Potri.013G113700, Potri.005G124700,
Potri.007G092300, Potri.001G298300, Potri.005G237100, Potri.004G235700, Potri.005G150800, Potri.006G192100, Potri.011G131900, Potri.015G046600, Potri.012G074200, Potri.017G074200, Potri.002G107000, Potri.T147300, Potri.010G005700, Potri.019G014500, Potri.010G062100, Potri.007G007100, Potri.007G072400, Potri.001G097500, Potri.006G276100, Potri.004G188100, Potri.015G053700, Potri.014G136500, Potri.003G037000, Potri.012G034900, Potri.016G005700,
Potri.009G092900, Potri.001G023100, Potri.001G362500, Potri.013G034500, Potri.009G080400, Potri.001G114500, Potri.012G014500, Potri.002G149000, Potri.013G157900, Potri.004G206600, Potri.001G163100, Potri.010G134500, Potri.018G146100, Potri.008G181800, Potri.006G189400, Potri.010G225300, Potri.007G035200, Potri.001G137700, Potri.018G114800, Potri.019G080000, Potri.007G001900, Potri.005G176500, Potri.008G195700, Potri.001G056600, Potri.015G043300,
Potri.018G005000, Potri.009G091700, Potri.011G084400, Potri.002G164500, Potri.001G457400, Potri.003G156200, Potri.006G196500, Potri.013G154700, Potri.008G076400, Potri.013G147500, Potri.010G100700, Potri.012G059800, Potri.002G149300, Potri.018G077000, Potri.017G065900, Potri.002G167100, Potri.007G097100, Potri.016G096300, Potri.013G040800, Potri.006G229300, Potri.010G166700, Potri.001G136100, Potri.017G070600, Potri.006G027000, Potri.014G055100,
Potri.015G013700, Potri.T000700, Potri.019G051200, Potri.010G141500, Potri.016G042700, Potri.003G205400, Potri.006G145900, Potri.019G088700, Potri.014G082200, Potri.016G018200, Potri.004G003700, Potri.009G122300, Potri.008G225400, Potri.002G029100, Potri.016G065000, Potri.T132400, Potri.001G311400, Potri.009G162900, Potri.001G009900, Potri.002G072200, Potri.001G305400, Potri.001G258200, Potri.006G108600, Potri.009G131900, Potri.010G239500,
Potri.005G137500, Potri.016G006800, Potri.018G092100, Potri.009G086300, Potri.010G163200, Potri.003G030600, Potri.013G022900, Potri.010G091200, Potri.009G136300, Potri.005G040300, Potri.T000600, Potri.009G138700, Potri.001G324700, Potri.001G424200, Potri.008G126700, Potri.002G226100, Potri.001G072800, Potri.008G037200, Potri.018G022000, Potri.014G086500, Potri.012G140800, Potri.003G096100, Potri.003G200800, Potri.007G008200, Potri.005G095000,
Potri.013G109300, Potri.015G083900, Potri.004G227300, Potri.001G471900, Potri.007G105200
